Organism: Thomasclavelia ramosa DSM 1402. Proteins placed by automatic annotation (unreviewed entries).

Sub-pathway: L-homoserine from L-aspartate
Step 1 of 3: aspartate kinase (EC 2.7.2.4). Genes: CLORAM_00750 (B0N2B4), CLORAM_01043 (B0N3M5), CLORAM_01628 (B0N4S7)
  L-aspartate + ATP = 4-phospho-L-aspartate + ADP [RHEA:23776]
Step 2 of 3: aspartate-semialdehyde dehydrogenase (EC 1.2.1.11). Genes: asd (CLORAM_01627, B0N4S6)
  L-aspartate 4-semialdehyde + phosphate + NADP(+) = 4-phospho-L-aspartate + NADPH + H(+) [RHEA:24284]
Step 3 of 3: homoserine dehydrogenase (EC 1.1.1.3). Genes: CLORAM_01629 (B0N4S8)
  L-homoserine + NADP(+) = L-aspartate 4-semialdehyde + NADPH + H(+) [RHEA:15761]

Sub-pathway: L-methionine from L-homocysteine (MetE route)
Step 1 of 1: 5-methyltetrahydropteroyltriglutamate--homocysteine S-methyltransferase (EC 2.1.1.14). Genes: metE (CLORAM_01220, B0N451)
  5-methyltetrahydropteroyltri-L-glutamate + L-homocysteine = tetrahydropteroyltri-L-glutamate + L-methionine [RHEA:21196]

Sub-pathway: L-methionine from L-homocysteine (MetH route)
Step 1 of 1: methionine synthase (EC 2.1.1.13). Genes: CLORAM_01335 (B0N2P4)
  (6S)-5-methyl-5,6,7,8-tetrahydrofolate + L-homocysteine = (6S)-5,6,7,8-tetrahydrofolate + L-methionine [RHEA:11172]

Sub-pathway: O-acetyl-L-homoserine from L-homoserine
Step 1 of 1: homoserine O-acetyltransferase (EC 2.3.1.31). Genes: metA (CLORAM_02033, B0N614)
  L-homoserine + acetyl-CoA = O-acetyl-L-homoserine + CoA [RHEA:13701]

Pathway: L-methionine biosynthesis via de novo pathway (amino-acid biosynthesis) in Thomasclavelia ramosa DSM 1402.
